# Terpenoid backbone biosynthesis - Corynebacterium stationis
KEGG pathway csta00900
Organism: Corynebacterium stationis (Prokaryotes > Bacteria > Actinomycetota > Corynebacterium)
Projected from a reference pathway through KEGG orthologs, so not all of it need apply to this organism.
Class: Metabolism > Metabolism of terpenoids and polyketides

C5 isoprenoid biosynthesis, non-mevalonate pathway (module M00096, complete in this genome)
(1) D-Glyceraldehyde 3-phosphate + Pyruvate <=> 1-Deoxy-D-xylulose 5-phosphate. Pyruvate + D-Glyceraldehyde 3-phosphate <=> 1-Deoxy-D-xylulose 5-phosphate + CO2 (R05636, EC 2.2.1.7). Catalysed by 1-deoxy-D-xylulose-5-phosphate synthase: CSTAT_05940.
(2) 1-Deoxy-D-xylulose 5-phosphate => 2-C-Methyl-D-erythritol 4-phosphate. 2-C-Methyl-D-erythritol 4-phosphate + NADP+ <=> 1-Deoxy-D-xylulose 5-phosphate + NADPH + H+ (R05688, EC 1.1.1.267). Catalysed by 1-deoxy-D-xylulose-5-phosphate reductoisomerase: CSTAT_05380.
(3) 2-C-Methyl-D-erythritol 4-phosphate => 4-(Cytidine 5'-diphospho)-2-C-methyl-D-erythritol. 2-C-Methyl-D-erythritol 4-phosphate + CTP <=> 4-(Cytidine 5'-diphospho)-2-C-methyl-D-erythritol + Diphosphate (R05633, EC 2.7.7.60). Catalysed by 2-C-methyl-D-erythritol 4-phosphate cytidylyltransferase: CSTAT_11345.
(4) 4-(Cytidine 5'-diphospho)-2-C-methyl-D-erythritol => 2-Phospho-4-(cytidine 5'-diphospho)-2-C-methyl-D-erythritol. 4-(Cytidine 5'-diphospho)-2-C-methyl-D-erythritol + ATP <=> 2-Phospho-4-(cytidine 5'-diphospho)-2-C-methyl-D-erythritol + ADP (R05634, EC 2.7.1.148). Catalysed by 4-diphosphocytidyl-2-C-methyl-D-erythritol kinase: CSTAT_09155.
(5) 2-Phospho-4-(cytidine 5'-diphospho)-2-C-methyl-D-erythritol => 2-C-Methyl-D-erythritol 2,4-cyclodiphosphate. 2-Phospho-4-(cytidine 5'-diphospho)-2-C-methyl-D-erythritol <=> 2-C-Methyl-D-erythritol 2,4-cyclodiphosphate + CMP (R05637, EC 4.6.1.12). Catalysed by 2-C-methyl-D-erythritol 2,4-cyclodiphosphate synthase: CSTAT_11340.
(6) 2-C-Methyl-D-erythritol 2,4-cyclodiphosphate => 1-Hydroxy-2-methyl-2-butenyl 4-diphosphate. 2-C-Methyl-D-erythritol 2,4-cyclodiphosphate + 2 Reduced ferredoxin <=> 1-Hydroxy-2-methyl-2-butenyl 4-diphosphate + H2O + 2 Oxidized ferredoxin (R08689, EC 1.17.7.1). Catalysed by (E)-4-hydroxy-3-methylbut-2-enyl-diphosphate synthase: CSTAT_05390. Alternatively: 1-Hydroxy-2-methyl-2-butenyl 4-diphosphate + H2O + Oxidized flavodoxin <=> 2-C-Methyl-D-erythritol 2,4-cyclodiphosphate + Reduced flavodoxin (R10859, EC 1.17.7.3). Catalysed by (E)-4-hydroxy-3-methylbut-2-enyl-diphosphate synthase: CSTAT_05390.
(7) 1-Hydroxy-2-methyl-2-butenyl 4-diphosphate => Isopentenyl diphosphate. 1-Hydroxy-2-methyl-2-butenyl 4-diphosphate + 2 Reduced ferredoxin + 2 H+ <=> Isopentenyl diphosphate + 2 Oxidized ferredoxin + H2O (R05884, EC 1.17.7.4). Catalysed by 4-hydroxy-3-methylbut-2-en-1-yl diphosphate reductase: CSTAT_08775.
(8) Isopentenyl diphosphate <=> Dimethylallyl diphosphate (R01123, EC 5.3.3.2). Catalysed by isopentenyl-diphosphate Delta-isomerase: CSTAT_03900.

C10-C20 isoprenoid biosynthesis, bacteria (module M00364, complete in this genome)
(1) Dimethylallyl diphosphate + Isopentenyl diphosphate => Geranyl diphosphate. Dimethylallyl diphosphate + Isopentenyl diphosphate <=> Diphosphate + Geranyl diphosphate (R01658, EC 2.5.1.1). Catalysed by geranylgeranyl diphosphate synthase, type I: CSTAT_04755, CSTAT_10560.
(2) Geranyl diphosphate + Isopentenyl diphosphate => trans,trans-Farnesyl diphosphate. Geranyl diphosphate + Isopentenyl diphosphate <=> Diphosphate + trans,trans-Farnesyl diphosphate (R02003, EC 2.5.1.10). Catalysed by geranylgeranyl diphosphate synthase, type I: CSTAT_04755, CSTAT_10560.
(3) trans,trans-Farnesyl diphosphate + Isopentenyl diphosphate => Geranylgeranyl diphosphate. trans,trans-Farnesyl diphosphate + Isopentenyl diphosphate <=> Diphosphate + Geranylgeranyl diphosphate (R02061, EC 2.5.1.29). Catalysed by geranylgeranyl diphosphate synthase, type I: CSTAT_04755, CSTAT_10560.

Further reactions
- Acetyl-CoA <=> Acetoacetyl-CoA. 2 Acetyl-CoA <=> CoA + Acetoacetyl-CoA (R00238, EC 2.3.1.9). Catalysed by acetyl-CoA C-acetyltransferase: CSTAT_12735.
- Geranyl diphosphate + Isopentenyl diphosphate => 2-cis,6-trans-Farnesyl diphosphate. Geranyl diphosphate + Isopentenyl diphosphate <=> 2-cis,6-trans-Farnesyl diphosphate + Diphosphate (R08528, EC 2.5.1.68). Catalysed by short-chain Z-isoprenyl diphosphate synthase: CSTAT_08860.
- 1-Hydroxy-2-methyl-2-butenyl 4-diphosphate => Dimethylallyl diphosphate. Dimethylallyl diphosphate + 2 Oxidized ferredoxin + H2O <=> 1-Hydroxy-2-methyl-2-butenyl 4-diphosphate + 2 Reduced ferredoxin + 2 H+ (R08210, EC 1.17.7.4). Catalysed by 4-hydroxy-3-methylbut-2-en-1-yl diphosphate reductase: CSTAT_08775.
- trans,trans-Farnesyl diphosphate => di-trans,poly-cis-Undecaprenyl diphosphate. trans,trans-Farnesyl diphosphate + 8 Isopentenyl diphosphate <=> di-trans,poly-cis-Undecaprenyl diphosphate + 8 Diphosphate (R06447, EC 2.5.1.31). Catalysed by undecaprenyl diphosphate synthase: CSTAT_04060.

Modules complete in this genome
- C10-C20 isoprenoid biosynthesis, bacteria (M00364)
- C10-C20 isoprenoid biosynthesis, archaea (M00365)
- C5 isoprenoid biosynthesis, non-mevalonate pathway (M00096)
